(R)-pantothenate biosynthesis in Actinomyces howellii

Class: Cofactor biosynthesis. Proteins placed by automatic annotation (unreviewed entries).

Sub-pathway: (R)-pantoate from 3-methyl-2-oxobutanoate
Step 1 of 2: 3-methyl-2-oxobutanoate hydroxymethyltransferase (EC 2.1.2.11). Genes: panB (NCTC11636_00226, A0A3S4V345)
  (6R)-5,10-methylene-5,6,7,8-tetrahydrofolate + 3-methyl-2-oxobutanoate + H2O = 2-dehydropantoate + (6S)-5,6,7,8-tetrahydrofolate [RHEA:11824]

Sub-pathway: beta-alanine from L-aspartate
Step 1 of 1: aspartate 1-decarboxylase (EC 4.1.1.11). Genes: panD (NCTC11636_01231, A0A448HGP6)
  L-aspartate + H(+) = beta-alanine + CO2 [RHEA:19497]

Sub-pathway: (R)-pantothenate from (R)-pantoate and beta-alanine
Step 1 of 1: pantoate--beta-alanine ligase (AMP-forming) (EC 6.3.2.1). Genes: panC (NCTC11636_01232, A0A3S4SMP7)
  (R)-pantoate + beta-alanine + ATP = (R)-pantothenate + AMP + diphosphate + H(+) [RHEA:10912]
